D-ribose degradation in Panaeolus cyanescens

Class: Carbohydrate metabolism. Proteins placed by automatic annotation (unreviewed entries).

Sub-pathway: D-ribose 5-phosphate from beta-D-ribopyranose
Step 2 of 2: ribokinase (EC 2.7.1.15). Genes: CVT24_009603 (A0A409YA25)
  D-ribose + ATP = D-ribose 5-phosphate + ADP + H(+) [RHEA:13697]
